One subsystem of 1841481 (GEMsforTrophicLevels), a genome-scale metabolic model of Seriola lalandi dorsalis: 10 reactions and 104 genes.

reaction | equation | compartment | EC | gene rule | PMID
HMR_3975 | H2O + PPi → H+ + 2 Pi | endoplasmic reticulum | 3.6.1.1 | prune1 or LOC111651904 or ppa2 or LOC111651714 or ppa1a or lhpp or ppa1b | 10542310, 16300924
HMR_3977 | H2O + PPi → H+ + 2 Pi | cytosol | 3.6.1.1 | prune1 or LOC111651904 or ppa2 or LOC111651714 or ppa1a or lhpp or ppa1b | 10542310, 16300924
HMR_3979 | H2O + PPi → H+ + 2 Pi | peroxisome | 3.6.1.1 | prune1 or LOC111651904 or ppa2 or LOC111651714 or ppa1a or lhpp or ppa1b | 10542310, 16300924
HMR_6911 | FADH2 + ubiquinone ⇌ FAD + ubiquinol | mitochondria | 1.5.5.1 | sdhc or etfb or etfdh or etfa | -
HMR_6912 | H2O + PPi → H+ + 2 Pi | mitochondria | 3.6.1.1 | prune1 or LOC111651904 or ppa2 or LOC111651714 or ppa1a or lhpp or ppa1b | 10542310, 16300924
HMR_6916 | ADP [mitochondria] + Pi [mitochondria] + 3 H+ [inner mitochondria] → ATP [mitochondria] + 2 H+ [mitochondria] + H2O [mitochondria] | several | 3.6.1.3, 3.6.1.5, 3.6.3.1, 3.6.3.10, 3.6.3.14, 3.6.3.8, 3.6.3.9, 3.6.4.3, 3.6.4.4, 3.6.4.6, 3.6.4.12, 3.6.4.13 | (LOC111653068 or LOC111672429) and (LOC111668366 or atp5mc1 or atp5mc3a) and (atp5f1a or LOC111645147) and (LOC111663435 or LOC111645463 or atp5pf) and (atp5mg or LOC111652935) and (LOC111652830 or atp5pd) and ENSSLDG00000000023 and atp5f1c and atp5pb and atp5f1d and atp5po and atp5mea | 2687158
HMR_6921 | 5 H+ [mitochondria] + NADH [mitochondria] + ubiquinone [mitochondria] → NAD+ [mitochondria] + ubiquinol [mitochondria] + 4 H+ [inner mitochondria] | several | 1.6.5.3 | (ndufs8b or ndufs8a) and (LOC111668501 or ndufb8) and (LOC111652173 or ndufv1) and (LOC111672159 or ndufa6) and (coxfa4b or LOC111660629) and ENSSLDG00000000007 and ENSSLDG00000000011 and ENSSLDG00000000026 and ENSSLDG00000000029 and ENSSLDG00000000033 and ENSSLDG00000000034 and LOC111665335 and ndufv3 and ndufa1 and ndufs3 and ndufs4 and ndufb3 and ndufs6 and LOC111658555 and ndufa12 and ndufb4 and ndufa13 and ndufa9a and ndufa5 and ndufa3 and ndufa2 and ndufb7 and ndufb6 and ndufa8 and ndufb11 and ndufb5 and ndufb2 and ndufs5 and ndufb9 and ndufa11 and ndufv2 and ndufc2 and ndufa10 and ndufb10 and ndufb1 and ndufs7 | 8443209
HMR_6914 | 4 ferrocytochrome C [mitochondria] + 8 H+ [mitochondria] + O2 [mitochondria] → 4 ferricytochrome C [mitochondria] + 2 H2O [mitochondria] + 4 H+ [inner mitochondria] | several | 1.9.3.1 | (cox6a1 or cox6a2) and (cox6b1 or cox6b2) and (LOC111658526 or cox5ab or ENSSLDG00000022090) and ENSSLDG00000000017 and ENSSLDG00000000020 and ENSSLDG00000000024 and cox7c and cox4i2 and cox7b and cox4i1 and cox7a2b and cox5ba | 3030416
HMR_6918 | 2 ferricytochrome C [mitochondria] + 2 H+ [mitochondria] + ubiquinol [mitochondria] → 2 ferrocytochrome C [mitochondria] + ubiquinone [mitochondria] + 4 H+ [inner mitochondria] | several | 1.10.2.2 | (LOC111661846 or uqcrfs1) and (uqcrh or LOC111671134) and ENSSLDG00000000036 and uqcrc2b and uqcrc1 and uqcr10 and uqcrb and uqcrq and cyc1 | 459885
CYOOm3i | 4 ferrocytochrome C [mitochondria] + 7.92 H+ [mitochondria] + O2 [mitochondria] → 4 ferricytochrome C [mitochondria] + 1.96 H2O [mitochondria] + 0.02 O2- [mitochondria] + 4 H+ [inner mitochondria] | several | - | (cox6a1 or cox6a2) and (cox6b1 or cox6b2) and (LOC111658526 or cox5ab or ENSSLDG00000022090) and ENSSLDG00000000017 and ENSSLDG00000000020 and ENSSLDG00000000024 and cox7c and cox4i2 and cox7b and cox4i1 and cox7a2b and cox5ba | -

Subsystem: Oxidative phosphorylation